MapMan bin: Vesicle trafficking > endocytic trafficking > ESCRT-mediated sorting > ESCRT-III complex > component VPS2/CHMP2
Species: Durio zibethinus
Database: MapMan bin assignment (PLAZA 5.0)
Identifier: 22.4.1.3.3
Parent bin: Vesicle trafficking > endocytic trafficking > ESCRT-mediated sorting > ESCRT-III complex

Genes assigned to this bin (6):
- Duzib187G1578
- Duzib133G1368
- Duzib192G0140
- Duzib235G1231
- Duzib138G0972
- Duzib168G1450
